Organism: Brassica oleracea
Source: MapMan bin assignment (PLAZA 5.0)

Genes assigned to this bin (2):
- BolC4t25597H
- BolC8t50414H

MapMan bin: External stimuli response > light > UV-A/blue light > cryptochrome-mediated photoperception > cryptochrome-signalling inhibitor (BIC)
Identifier: 26.1.2.1.3
Parent bin: External stimuli response > light > UV-A/blue light > cryptochrome-mediated photoperception
